Chorismate biosynthesis in Golovinomyces cichoracearum

Class: Metabolic intermediate biosynthesis. Proteins placed by automatic annotation (unreviewed entries).

Sub-pathway: chorismate from D-erythrose 4-phosphate and phosphoenolpyruvate
Step 1 of 7: 3-deoxy-7-phosphoheptulonate synthase (EC 2.5.1.54). Genes: GcM3_127011 (A0A420I5S6)
  D-erythrose 4-phosphate + phosphoenolpyruvate + H2O = 7-phospho-2-dehydro-3-deoxy-D-arabino-heptonate + phosphate [RHEA:14717]
Step 6 of 7: 3-phosphoshikimate 1-carboxyvinyltransferase (EC 2.5.1.19); 3-dehydroquinate synthase (EC 4.2.3.4); 3-dehydroquinate dehydratase (EC 4.2.1.10); shikimate dehydrogenase (NADP(+)) (EC 1.1.1.25); shikimate kinase (EC 2.7.1.71). Genes: GcM3_163001 (A0A420HTG2)
  3-phosphoshikimate + phosphoenolpyruvate = 5-O-(1-carboxyvinyl)-3-phosphoshikimate + phosphate [RHEA:21256]
  7-phospho-2-dehydro-3-deoxy-D-arabino-heptonate = 3-dehydroquinate + phosphate [RHEA:21968]
  3-dehydroquinate = 3-dehydroshikimate + H2O [RHEA:21096]
  shikimate + NADP(+) = 3-dehydroshikimate + NADPH + H(+) [RHEA:17737]
  shikimate + ATP = 3-phosphoshikimate + ADP + H(+) [RHEA:13121]
Step 7 of 7: chorismate synthase (EC 4.2.3.5). Genes: GcM3_220018 (A0A420H754)
  5-O-(1-carboxyvinyl)-3-phosphoshikimate = chorismate + phosphate [RHEA:21020]
